Pathway: Starch and sucrose metabolism - Altererythrobacter arenosus
KEGG pathway altc00500
Organism: Altererythrobacter arenosus (Prokaryotes > Bacteria > Alphaproteobacteria > Altererythrobacter)
Derived from the reference map by orthology, which does not show that the pathway is active here.
Only part of this genome's gene assignments is listed here.
Class: Metabolism > Carbohydrate metabolism

[Reactions]
  D-Glucose 1-phosphate => UDP-glucose. UTP + D-Glucose 1-phosphate <=> Diphosphate + UDP-glucose (R00289, EC 2.7.7.9). Catalysed by UTP--glucose-1-phosphate uridylyltransferase: galU (P7228_05410).
  D-Glucose => D-Glucose 6-phosphate. ATP + D-Glucose <=> ADP + D-Glucose 6-phosphate (R00299, EC 2.7.1.2). Catalysed by glucokinase: glk (P7228_03530).
  D-Glucose 6-phosphate <=> D-Fructose 6-phosphate (R00771, EC 5.3.1.9). Catalysed by glucose-6-phosphate isomerase: pgi (P7228_15050).
  alpha,alpha'-Trehalose 6-phosphate => alpha,alpha-Trehalose. alpha,alpha'-Trehalose 6-phosphate + H2O <=> alpha,alpha-Trehalose + Orthophosphate (R02778, EC 3.1.3.12). Catalysed by trehalose 6-phosphate phosphatase: otsB (P7228_01585).
